Glycolysis in Legionella sainthelensi

Class: Carbohydrate degradation. Proteins placed by automatic annotation (unreviewed entries).

Sub-pathway: D-glyceraldehyde 3-phosphate and glycerone phosphate from D-glucose
Step 2 of 4: glucose-6-phosphate isomerase (EC 5.3.1.9). Genes: pgi (CAB17_08755, A0A2H5FKT6)
  alpha-D-glucose 6-phosphate = beta-D-fructose 6-phosphate [RHEA:11816]
Step 3 of 4: diphosphate--fructose-6-phosphate 1-phosphotransferase (EC 2.7.1.90). Genes: pfp (CAB17_10335, A0A2H5FLI8)
  beta-D-fructose 6-phosphate + diphosphate = beta-D-fructose 1,6-bisphosphate + phosphate + H(+) [RHEA:13613]
Step 4 of 4: fructose-bisphosphate aldolase (EC 4.1.2.13). Genes: CAB17_00390 (A0A2H5FGK9)
  beta-D-fructose 1,6-bisphosphate = D-glyceraldehyde 3-phosphate + dihydroxyacetone phosphate [RHEA:14729]

Sub-pathway: D-glyceraldehyde 3-phosphate from glycerone phosphate
Step 1 of 1: triose-phosphate isomerase (EC 5.3.1.1). Genes: tpiA (CAB17_05440, A0A2H5FJ52)
  D-glyceraldehyde 3-phosphate = dihydroxyacetone phosphate [RHEA:18585]

Sub-pathway: pyruvate from D-glyceraldehyde 3-phosphate
Step 2 of 5: phosphoglycerate kinase (EC 2.7.2.3). Genes: pgk (CAB17_03105, A0A2H5FHY1)
  (2R)-3-phosphoglycerate + ATP = (2R)-3-phospho-glyceroyl phosphate + ADP [RHEA:14801]
Step 3 of 5: phosphoglycerate mutase (2,3-diphosphoglycerate-dependent) (EC 5.4.2.11); phosphoglycerate mutase (2,3-diphosphoglycerate-independent) (EC 5.4.2.12). Genes: gpmI (CAB17_00270, A0A2H5FGM5)
  (2R)-2-phosphoglycerate = (2R)-3-phosphoglycerate [RHEA:15901]
Step 4 of 5: phosphopyruvate hydratase (EC 4.2.1.11). Genes: eno (CAB17_17900, A0A2H5FQ60)
  (2R)-2-phosphoglycerate = phosphoenolpyruvate + H2O [RHEA:10164]
Step 5 of 5: pyruvate kinase (EC 2.7.1.40). Genes: pyk (CAB17_03110, A0A2H5FHX6)
  pyruvate + ATP = phosphoenolpyruvate + ADP + H(+) [RHEA:18157]
